Pentose phosphate pathway in Paenibacillus massiliensis 2301065 DSM 16942
Subsystem of EMBL GEMs Paenibacillus massiliensis 2301065 DSM 16942, a genome-scale metabolic model of Paenibacillus massiliensis 2301065 DSM 16942. It holds 12 reactions and 16 genes.
The model file names no subsystems; reactions are grouped by the subsystem or pathway that their identifiers have in BiGG, VMH, KEGG or MetaCyc, so a group may be only a fragment of its pathway.

1. 2-dehydro-3-deoxy-phosphogluconate aldolase, EC 4.1.2.55
   2-Dehydro-3-deoxy-D-gluconate 6-phosphate => Glyceraldehyde 3-phosphate + Pyruvate  (cytosol)
   Genes: WP_018883989.1

2. Transaldolase, EC 2.2.1.2
   Glyceraldehyde 3-phosphate + Sedoheptulose 7-phosphate <=> D-Erythrose 4-phosphate + D-Fructose 6-phosphate  (cytosol)
   Genes: WP_018885980.1

3. Sedoheptulose 1,7-bisphosphate D-glyceraldehyde-3-phosphate-lyase, EC 4.1.2.13
   Sedoheptulose 1,7-bisphosphate <=> Dihydroxyacetone phosphate + D-Erythrose 4-phosphate  (cytosol)

4. Transketolase, EC 2.2.1.1
   D-Erythrose 4-phosphate + D-Xylulose 5-phosphate <=> D-Fructose 6-phosphate + Glyceraldehyde 3-phosphate  (cytosol)
   Genes: WP_018886596.1 or (WP_018883169.1 and WP_018883170.1) or (WP_018887923.1 and WP_018887924.1)

5. Transketolase, EC 2.2.1.1
   Alpha-D-Ribose 5-phosphate + D-Xylulose 5-phosphate <=> Glyceraldehyde 3-phosphate + Sedoheptulose 7-phosphate  (cytosol)
   Genes: WP_018886596.1 or (WP_018883169.1 and WP_018883170.1) or (WP_018887923.1 and WP_018887924.1)

6. Phosphofructokinase (s7p), EC 2.7.1.11
   ATP + Sedoheptulose 7-phosphate => ADP + H+ + Sedoheptulose 1,7-bisphosphate  (cytosol)
   Genes: WP_018885920.1

7. Glucose 6-phosphate dehydrogenase, EC 1.1.1.49
   D-Glucose 6-phosphate + NADP+ <=> 6-phospho-D-glucono-1,5-lactone + H+ + NADPH  (cytosol)
   Genes: WP_018885679.1

8. 6-phosphogluconolactonase, EC 3.1.1.31
   6-phospho-D-glucono-1,5-lactone + H2O => 6-Phospho-D-gluconate + H+  (cytosol)
   Genes: WP_018887148.1

9. Phosphogluconate dehydrogenase, EC 1.1.1.44
   6-Phospho-D-gluconate + NADP+ => CO2 + NADPH + D-Ribulose 5-phosphate  (cytosol)
   Genes: WP_018885831.1 or WP_018885979.1 or WP_018887506.1

10. Ribulose 5-phosphate 3-epimerase, EC 5.1.3.1
   D-Ribulose 5-phosphate <=> D-Xylulose 5-phosphate  (cytosol)
   Genes: WP_018887558.1

11. Ribose-5-phosphate isomerase, EC 5.3.1.6
   Alpha-D-Ribose 5-phosphate <=> D-Ribulose 5-phosphate  (cytosol)
   Genes: WP_018883568.1

12. Glucose 6 phosphate isomerase, EC 5.3.1.9
   D-Glucose 6-phosphate <=> Beta D glucose 6 phosphate  (cytosol)
   Genes: WP_018886594.1